# Lysosome - Actinoallomurus sp. NBC_01490
KEGG pathway actq04142
Organism: Actinoallomurus sp. NBC_01490 (Prokaryotes > Bacteria > Actinomycetota > Actinoallomurus)
Genes are placed on KEGG's reference pathway by orthology. The organism may not use every step.
Class: Cellular Processes > Transport and catabolism

[Genes]
  OG417_35295: formylglycine-generating enzyme family protein [K13444; EC 1.8.3.7]
  OG417_07365: TMEM175 family protein [K24915]
  OG417_45985: TMEM175 family protein [K24915]
  OG417_42220: RICIN domain-containing protein [K01201; EC 3.2.1.45]
  uidA (OG417_12255): beta-glucuronidase [K01195; EC 3.2.1.31]
  OG417_23475: alpha-L-fucosidase [K01206; EC 3.2.1.51]
  OG417_23765: alpha-L-fucosidase [K01206; EC 3.2.1.51]
  OG417_12605: beta-N-acetylhexosaminidase [K12373; EC 3.2.1.52]
  OG417_23470: beta-N-acetylhexosaminidase [K12373; EC 3.2.1.52]
  OG417_25660: beta-N-acetylhexosaminidase [K12373; EC 3.2.1.52]
  OG417_30315: beta-N-acetylhexosaminidase [K12373; EC 3.2.1.52]
  OG417_31765: family 20 glycosylhydrolase [K12373; EC 3.2.1.52]
  OG417_35475: hypothetical protein [K01192; EC 3.2.1.25]
  OG417_33655: glycoside hydrolase [K01186; EC 3.2.1.18]
  OG417_33690: exo-alpha-sialidase [K01186; EC 3.2.1.18]
  OG417_19275: beta-N-acetylglucosaminidase domain-containing protein [K01197; EC 3.2.1.35]
